Protein homeostasis > autophagy > phagophore expansion > ATG8-binding cargo receptor activities > cargo receptor protein (ATI3)
Fragaria vesca, MapMan bin assignment (PLAZA 5.0)

Identifier: 19.3.3.1.3
Parent bin: Protein homeostasis > autophagy > phagophore expansion > ATG8-binding cargo receptor activities

Genes assigned to this bin (4):
- FvH4_3g25880
- FvH4_3g18640
- FvH4_3g07930
- FvH4_6g27121
